Phenylalanine metabolism - Geoglobus ahangari
KEGG pathway gah00360
Organism: Geoglobus ahangari (Prokaryotes > Archaea > Methanobacteriota > Geoglobus)
Genes are placed on KEGG's reference pathway by orthology. The organism may not use every step.
Class: Metabolism > Amino acid metabolism

Reactions
Phenylacetic acid => Phenylacetyl-CoA. ATP + Phenylacetic acid + CoA <=> AMP + Diphosphate + Phenylacetyl-CoA (R02539, EC 6.2.1.30). Catalysed by phenylacetate-CoA ligase: GAH_00480, GAH_00705.
2-(1,2-Epoxy-1,2-dihydrophenyl)acetyl-CoA <=> 2-Oxepin-2(3H)-ylideneacetyl-CoA (R09837, EC 5.3.3.18). Catalysed by 2-(1,2-epoxy-1,2-dihydrophenyl)acetyl-CoA isomerase: GAH_00802.
3-Oxo-5,6-dehydrosuberyl-CoA => 5-Carboxy-2-pentenoyl-CoA. 3-Oxo-5,6-dehydrosuberyl-CoA + CoA <=> 5-Carboxy-2-pentenoyl-CoA + Acetyl-CoA (R09839, EC 2.3.1.223). Catalysed by 2-(1,2-epoxy-1,2-dihydrophenyl)acetyl-CoA isomerase: GAH_00802.
(3S)-3-Hydroxyadipyl-CoA => 3-Oxoadipyl-CoA. (3S)-3-Hydroxyadipyl-CoA + NAD+ <=> 3-Oxoadipyl-CoA + NADH + H+ (R06941, EC 1.1.1.157). Catalysed by 3-hydroxybutyryl-CoA dehydrogenase: GAH_01600.
Phenylpyruvate <=> L-Phenylalanine. L-Phenylalanine + 2-Oxoglutarate <=> Phenylpyruvate + L-Glutamate (R00694, EC 2.6.1.1, 2.6.1.9). Catalysed by aspartate aminotransferase: GAH_01030; histidinol-phosphate aminotransferase: GAH_00465, GAH_01666.
L-Phenylalanine => 2-Phenylacetamide. L-Phenylalanine + Oxygen <=> 2-Phenylacetamide + CO2 (R00698, EC 1.11.1.21). Catalysed by catalase-peroxidase: GAH_01292.
